A KEGG organism pathway
Organism: Neomicrococcus aestuarii (Prokaryotes > Bacteria > Actinomycetota > Neomicrococcus)
The steps and any description are KEGG's general ones. This genome's genes are matched to them by orthology.

Reaction sequence 1 (genes listed for only part of it)
1) Acetyl-CoA <=> Malonyl-CoA. ATP + Acetyl-CoA + HCO3- <=> ADP + Orthophosphate + Malonyl-CoA (R00742, EC 6.4.1.2). Catalysed by acetyl-CoA carboxylase, biotin carboxylase subunit: BHE16_08195; acetyl-CoA/propionyl-CoA/long-chain acyl-CoA carboxylase, biotin carboxylase, biotin carboxyl carrier protein: BHE16_04775, BHE16_08630.
2) Malonyl-CoA => Malonyl-[acyl-carrier protein]. Malonyl-CoA + Acyl-carrier protein <=> CoA + Malonyl-[acyl-carrier protein] (R01626, EC 2.3.1.39). Catalysed by [acyl-carrier-protein] S-malonyltransferase: BHE16_01860.
3) From the substrate of step 1: Acetyl-CoA => Acetyl-[acyl-carrier protein]. Reaction R01624. No gene is listed for this step.
4) Acetyl-[acyl-carrier protein] + Malonyl-[acyl-carrier protein] => Acetoacetyl-[acp]. Acetyl-[acyl-carrier protein] + Malonyl-[acyl-carrier protein] <=> Acetoacetyl-[acp] + CO2 + Acyl-carrier protein (R04355, EC 2.3.1.179). Catalysed by 3-oxoacyl-[acyl-carrier-protein] synthase II: BHE16_01845.
- Alternative to steps 3-4: Acetyl-CoA + Malonyl-[acyl-carrier protein] => Acetoacetyl-[acp]. Acetyl-CoA + Malonyl-[acyl-carrier protein] <=> Acetoacetyl-[acp] + CoA + CO2 (R10707, EC 2.3.1.180). Catalysed by 3-oxoacyl-[acyl-carrier-protein] synthase III: BHE16_01855.

Further reactions
- Acetoacetyl-[acp] <=> (3R)-3-Hydroxybutanoyl-[acyl-carrier protein]. (3R)-3-Hydroxybutanoyl-[acyl-carrier protein] + NADP+ <=> Acetoacetyl-[acp] + NADPH + H+ (R04533, EC 1.1.1.100). Catalysed by 3-oxoacyl-[acyl-carrier protein] reductase: BHE16_02935, BHE16_03040.
- Butyryl-[acp] + Malonyl-[acyl-carrier protein] => 3-Oxohexanoyl-[acp]. Butyryl-[acp] + Malonyl-[acyl-carrier protein] <=> 3-Oxohexanoyl-[acp] + CO2 + Acyl-carrier protein (R04952, EC 2.3.1.179). Catalysed by 3-oxoacyl-[acyl-carrier-protein] synthase II: BHE16_01845.
- 3-Oxohexanoyl-[acp] <=> (3R)-3-Hydroxyhexanoyl-[acyl-carrier protein]. (3R)-3-Hydroxyhexanoyl-[acyl-carrier protein] + NADP+ <=> 3-Oxohexanoyl-[acp] + NADPH + H+ (R04953, EC 1.1.1.100). Catalysed by 3-oxoacyl-[acyl-carrier protein] reductase: BHE16_02935, BHE16_03040.
- Hexanoyl-[acp] + Malonyl-[acyl-carrier protein] => 3-Oxooctanoyl-[acp]. Hexanoyl-[acp] + Malonyl-[acyl-carrier protein] <=> 3-Oxooctanoyl-[acp] + CO2 + Acyl-carrier protein (R04957, EC 2.3.1.179). Catalysed by 3-oxoacyl-[acyl-carrier-protein] synthase II: BHE16_01845.
- 3-Oxooctanoyl-[acp] <=> (3R)-3-Hydroxyoctanoyl-[acyl-carrier protein]. (3R)-3-Hydroxyoctanoyl-[acyl-carrier protein] + NADP+ <=> 3-Oxooctanoyl-[acp] + NADPH + H+ (R04536, EC 1.1.1.100). Catalysed by 3-oxoacyl-[acyl-carrier protein] reductase: BHE16_02935, BHE16_03040.
- Octanoyl-[acp] + Malonyl-[acyl-carrier protein] => 3-Oxodecanoyl-[acp]. Octanoyl-[acp] + Malonyl-[acyl-carrier protein] <=> 3-Oxodecanoyl-[acp] + CO2 + Acyl-carrier protein (R04960, EC 2.3.1.179). Catalysed by 3-oxoacyl-[acyl-carrier-protein] synthase II: BHE16_01845.
- 3-Oxodecanoyl-[acp] <=> (3R)-3-Hydroxydecanoyl-[acyl-carrier protein]. (3R)-3-Hydroxydecanoyl-[acyl-carrier protein] + NADP+ <=> 3-Oxodecanoyl-[acp] + NADPH (R04534, EC 1.1.1.100). Catalysed by 3-oxoacyl-[acyl-carrier protein] reductase: BHE16_02935, BHE16_03040.
- Decanoyl-[acp] + Malonyl-[acyl-carrier protein] => 3-Oxododecanoyl-[acp]. Decanoyl-[acp] + Malonyl-[acyl-carrier protein] <=> 3-Oxododecanoyl-[acp] + CO2 + Acyl-carrier protein (R04963, EC 2.3.1.179). Catalysed by 3-oxoacyl-[acyl-carrier-protein] synthase II: BHE16_01845.
- 3-Oxododecanoyl-[acp] <=> (3R)-3-Hydroxydodecanoyl-[acyl-carrier protein]. (3R)-3-Hydroxydodecanoyl-[acyl-carrier protein] + NADP+ <=> 3-Oxododecanoyl-[acp] + NADPH + H+ (R04964, EC 1.1.1.100). Catalysed by 3-oxoacyl-[acyl-carrier protein] reductase: BHE16_02935, BHE16_03040.
- Dodecanoyl-[acyl-carrier protein] + Malonyl-[acyl-carrier protein] => 3-Oxotetradecanoyl-[acp]. Dodecanoyl-[acyl-carrier protein] + Malonyl-[acyl-carrier protein] <=> 3-Oxotetradecanoyl-[acp] + CO2 + Acyl-carrier protein (R04726, EC 2.3.1.179). Catalysed by 3-oxoacyl-[acyl-carrier-protein] synthase II: BHE16_01845.
- 3-Oxotetradecanoyl-[acp] <=> (3R)-3-Hydroxytetradecanoyl-[acyl-carrier protein]. (3R)-3-Hydroxytetradecanoyl-[acyl-carrier protein] + NADP+ <=> 3-Oxotetradecanoyl-[acp] + NADPH + H+ (R04566, EC 1.1.1.100). Catalysed by 3-oxoacyl-[acyl-carrier protein] reductase: BHE16_02935, BHE16_03040.
- Tetradecanoyl-[acp] + Malonyl-[acyl-carrier protein] => 3-Oxohexadecanoyl-[acp]. Tetradecanoyl-[acp] + Malonyl-[acyl-carrier protein] <=> 3-Oxohexadecanoyl-[acp] + CO2 + Acyl-carrier protein (R04968, EC 2.3.1.179). Catalysed by 3-oxoacyl-[acyl-carrier-protein] synthase II: BHE16_01845.
- 3-Oxohexadecanoyl-[acp] <=> (3R)-3-Hydroxypalmitoyl-[acyl-carrier protein]. (3R)-3-Hydroxypalmitoyl-[acyl-carrier protein] + NADP+ <=> 3-Oxohexadecanoyl-[acp] + NADPH + H+ (R04543, EC 1.1.1.100). Catalysed by 3-oxoacyl-[acyl-carrier protein] reductase: BHE16_02935, BHE16_03040.
- Hexadecanoic acid => Palmitoyl-CoA. ATP + Hexadecanoic acid + CoA <=> AMP + Palmitoyl-CoA + Diphosphate (R01280, EC 6.2.1.3). Catalysed by long-chain-fatty-acid---CoA ligase: BHE16_03390, BHE16_05080, BHE16_08755.
- Acyl-[acyl-carrier protein] + Malonyl-[acyl-carrier protein] => 3-Oxoacyl-[acyl-carrier protein]. Acyl-[acyl-carrier protein] + Malonyl-[acyl-carrier protein] <=> 3-Oxoacyl-[acyl-carrier protein] + CO2 + Acyl-carrier protein (R02768, EC 2.3.1.179). Catalysed by 3-oxoacyl-[acyl-carrier-protein] synthase II: BHE16_01845.
- 3-Oxoacyl-[acyl-carrier protein] <=> (3R)-3-Hydroxyacyl-[acyl-carrier protein]. (3R)-3-Hydroxyacyl-[acyl-carrier protein] + NADP+ <=> 3-Oxoacyl-[acyl-carrier protein] + NADPH + H+ (R02767, EC 1.1.1.100). Catalysed by 3-oxoacyl-[acyl-carrier protein] reductase: BHE16_02935, BHE16_03040.
- Hexadecanoyl-[acp] + Malonyl-[acyl-carrier protein] => 3-Oxostearoyl-[acp]. Hexadecanoyl-[acp] + Malonyl-[acyl-carrier protein] <=> 3-Oxostearoyl-[acp] + Acyl-carrier protein + CO2 (R07762, EC 2.3.1.179). Catalysed by 3-oxoacyl-[acyl-carrier-protein] synthase II: BHE16_01845.
- 3-Oxostearoyl-[acp] <=> (3R)-3-Hydroxyoctadecanoyl-[acyl-carrier protein]. 3-Oxostearoyl-[acp] + NADPH + H+ <=> (3R)-3-Hydroxyoctadecanoyl-[acyl-carrier protein] + NADP+ (R07763, EC 1.1.1.100). Catalysed by 3-oxoacyl-[acyl-carrier protein] reductase: BHE16_02935, BHE16_03040.
- Long-chain fatty acid => Long-chain acyl-CoA. ATP + Long-chain fatty acid + CoA <=> AMP + Diphosphate + Long-chain acyl-CoA (R00390, EC 6.2.1.3). Catalysed by long-chain-fatty-acid---CoA ligase: BHE16_03390, BHE16_05080, BHE16_08755.

Other genes on the map
- BHE16_01850: acyl carrier protein [K02078]

Compounds on the reference map, across all species
Acetyl-CoA; Malonyl-CoA; Palmitoyl-CoA; Acyl-[acyl-carrier protein]; Acyl-carrier protein; Hexadecanoic acid; Malonate; Long-chain fatty acid; 3-Oxoacyl-[acyl-carrier protein]; trans-2,3-Dehydroacyl-[acyl-carrier protein]; (9Z)-Octadecenoic acid; Oleoyl-[acyl-carrier protein]; Malonyl-[acyl-carrier protein]; (3R)-3-Hydroxyacyl-[acyl-carrier protein]; Octadecanoic acid; Decanoic acid; Dodecanoic acid; Long-chain acyl-CoA; Acetyl-[acyl-carrier protein]; Octadecanoyl-[acyl-carrier protein]; cis-Dec-3-enoyl-[acp]; But-2-enoyl-[acyl-carrier protein]; (3R)-3-Hydroxybutanoyl-[acyl-carrier protein]; (3R)-3-Hydroxydecanoyl-[acyl-carrier protein]; (3R)-3-Hydroxyoctanoyl-[acyl-carrier protein]; (3R)-3-Hydroxypalmitoyl-[acyl-carrier protein]; (3R)-3-Hydroxytetradecanoyl-[acyl-carrier protein]; Dodecanoyl-[acyl-carrier protein]; Acetoacetyl-[acp]; Butyryl-[acp]; 3-Oxohexanoyl-[acp]; (3R)-3-Hydroxyhexanoyl-[acyl-carrier protein]; trans-Hex-2-enoyl-[acp]; Hexanoyl-[acp]; 3-Oxooctanoyl-[acp]; trans-Oct-2-enoyl-[acp]; Octanoyl-[acp]; 3-Oxodecanoyl-[acp]; trans-Dec-2-enoyl-[acp]; Decanoyl-[acp]; 3-Oxododecanoyl-[acp]; (3R)-3-Hydroxydodecanoyl-[acyl-carrier protein]; trans-Dodec-2-enoyl-[acp]; 3-Oxotetradecanoyl-[acp]; trans-Tetradec-2-enoyl-[acp]; Tetradecanoyl-[acp]; 3-Oxohexadecanoyl-[acp]; trans-Hexadec-2-enoyl-[acp]; Hexadecanoyl-[acp]; Octanoic acid; Tetradecanoic acid; (9Z)-Hexadecenoic acid; 3-Oxostearoyl-[acp]; (3R)-3-Hydroxyoctadecanoyl-[acyl-carrier protein]; (2E)-Octadecenoyl-[acp]; Hexadecenoyl-[acyl-carrier protein]; Long-chain acyl-[acyl-carrier protein]; n-7 Unsaturated acyl-[acyl-carrier protein]

This pathway is Fatty acid biosynthesis - Neomicrococcus aestuarii.
KEGG pathway nae00061
Class: Metabolism > Lipid metabolism

Modules complete in this genome
- beta-Oxidation, acyl-CoA synthesis (M00086)

Related pathways
- Citrate cycle (TCA cycle); Fatty acid elongation; Fatty acid degradation; beta-Alanine metabolism; Glycerolipid metabolism; Glycerophospholipid metabolism; Pyruvate metabolism; Lipoic acid metabolism
